Protein lipoylation via endogenous pathway in Oikopleura dioica

Class: Protein modification. Proteins placed by automatic annotation (unreviewed entries).

Sub-pathway: protein N(6)-(lipoyl)lysine from octanoyl-[acyl-carrier-protein]
Step 1 of 2: lipoyl(octanoyl) transferase (EC 2.3.1.181). Genes: GSOID_T00004569001 (E4X8T6), GSOID_T00004570001 (E4X8T7)
  octanoyl-[ACP] + L-lysyl-[protein] = N(6)-octanoyl-L-lysyl-[protein] + holo-[ACP] + H(+) [RHEA:17665]
Step 2 of 2: lipoyl synthase (EC 2.8.1.8). Genes: GSOID_T00000868001 (E4WQB9)
  [[Fe-S] cluster scaffold protein carrying a second [4Fe-4S](2+) cluster] + N(6)-octanoyl-L-lysyl-[protein] + 2 oxidized [2Fe-2S]-[ferredoxin] + 2 S-adenosyl-L-methionine + 4 H(+) = [[Fe-S] cluster scaffold protein] + N(6)-[(R)-dihydrolipoyl]-L-lysyl-[protein] + 4 Fe(3+) + 2 hydrogen sulfide + 2 5'-deoxyadenosine + 2 L-methionine + 2 reduced [2Fe-2S]-[ferredoxin] [RHEA:16585]
